Organism: Homo sapiens

Predicted complexes listed under this subunit:
CEP19, [this subunit] [hu.MAP3]
COLGALT1, [this subunit] [hu.MAP]
[this subunit], MAB21L2 [hu.MAP3]
CEP19, RARRES2, [this subunit] [hu.MAP3]
CCDC50, [this subunit], MAB21L2 [hu.MAP3]
RNASE2, RNH1, HOXA6, RNASE4, HOXA4, [this subunit] [hu.MAP3]
RNASE2, RNH1, HOXA6, HOXA4, [this subunit], ZNF282 [hu.MAP3]
RNASE2, RNH1, HOXA6, RNASE4, HOXA4, [this subunit], ZNF282 [hu.MAP3]

Subunit: ILKAP